A KEGG organism pathway
Organism: Metallosphaera sedula DSM 5348 (Prokaryotes > Archaea > Thermoproteota > Metallosphaera)
The steps and any description are KEGG's general ones. This genome's genes are matched to them by orthology.

## Reaction sequence 1
(1) Phosphoenolpyruvate + D-Erythrose 4-phosphate => 2-Dehydro-3-deoxy-D-arabino-heptonate 7-phosphate. Phosphoenolpyruvate + D-Erythrose 4-phosphate + H2O <=> 2-Dehydro-3-deoxy-D-arabino-heptonate 7-phosphate + Orthophosphate (R01826, EC 2.5.1.54). Catalysed by 3-deoxy-7-phosphoheptulonate synthase: Msed_1876.
(2) 2-Dehydro-3-deoxy-D-arabino-heptonate 7-phosphate => 3-Dehydroquinate. 2-Dehydro-3-deoxy-D-arabino-heptonate 7-phosphate <=> 3-Dehydroquinate + Orthophosphate (R03083, EC 4.2.3.4). Catalysed by 3-dehydroquinate synthase: Msed_1875.
(3) 3-Dehydroquinate <=> 3-Dehydroshikimate. 3-Dehydroquinate <=> 3-Dehydroshikimate + H2O (R03084, EC 4.2.1.10). Catalysed by 3-dehydroquinate dehydratase I: Msed_1870.
(4) 3-Dehydroshikimate <=> Shikimate. Shikimate + NADP+ <=> 3-Dehydroshikimate + NADPH + H+ (R02413, EC 1.1.1.25). Catalysed by shikimate dehydrogenase: Msed_1874.
(5) Shikimate => Shikimate 3-phosphate. ATP + Shikimate <=> ADP + Shikimate 3-phosphate (R02412, EC 2.7.1.71). Catalysed by shikimate kinase: Msed_1872.
(6) Shikimate 3-phosphate <=> 5-O-(1-Carboxyvinyl)-3-phosphoshikimate. Phosphoenolpyruvate + Shikimate 3-phosphate <=> Orthophosphate + 5-O-(1-Carboxyvinyl)-3-phosphoshikimate (R03460, EC 2.5.1.19). Catalysed by 3-phosphoshikimate 1-carboxyvinyltransferase: Msed_1871.
(7) 5-O-(1-Carboxyvinyl)-3-phosphoshikimate => Chorismate. 5-O-(1-Carboxyvinyl)-3-phosphoshikimate <=> Chorismate + Orthophosphate (R01714, EC 4.2.3.5). Catalysed by chorismate synthase: Msed_1873.

## Reaction sequence 2
(1) Chorismate => Anthranilate. Chorismate + Ammonia <=> Anthranilate + Pyruvate + H2O (R00985, EC 4.1.3.27). Catalysed by anthranilate synthase component I: Msed_1687; anthranilate synthase component II: Msed_1686. Alternatively: Chorismate + L-Glutamine <=> Anthranilate + Pyruvate + L-Glutamate (R00986, EC 4.1.3.27). Catalysed by anthranilate synthase component I: Msed_1687; anthranilate synthase component II: Msed_1686.
(2) Anthranilate <=> N-(5-Phospho-D-ribosyl)anthranilate. N-(5-Phospho-D-ribosyl)anthranilate + Diphosphate <=> Anthranilate + 5-Phospho-alpha-D-ribose 1-diphosphate (R01073, EC 2.4.2.18). Catalysed by anthranilate phosphoribosyltransferase: Msed_1689.
(3) N-(5-Phospho-D-ribosyl)anthranilate <=> 1-(2-Carboxyphenylamino)-1-deoxy-D-ribulose 5-phosphate (R03509, EC 5.3.1.24). Catalysed by phosphoribosylanthranilate isomerase: Msed_1688; phosphoribosyl isomerase A: Msed_1944.
(4) 1-(2-Carboxyphenylamino)-1-deoxy-D-ribulose 5-phosphate <=> Indoleglycerol phosphate. 1-(2-Carboxyphenylamino)-1-deoxy-D-ribulose 5-phosphate <=> Indoleglycerol phosphate + CO2 + H2O (R03508, EC 4.1.1.48). Catalysed by indole-3-glycerol phosphate synthase: Msed_1685.
(5) Indoleglycerol phosphate <=> L-Tryptophan. L-Serine + Indoleglycerol phosphate <=> L-Tryptophan + D-Glyceraldehyde 3-phosphate + H2O (R02722, EC 4.2.1.20). Catalysed by tryptophan synthase alpha chain: Msed_1690; tryptophan synthase beta chain: Msed_1691.

## Reaction sequence 3
(1) Chorismate <=> Prephenate (R01715, EC 5.4.99.5). Catalysed by chorismate mutase / prephenate dehydrogenase: Msed_1877.
(2) Prephenate <=> 3-(4-Hydroxyphenyl)pyruvate. Prephenate + NAD+ <=> 3-(4-Hydroxyphenyl)pyruvate + CO2 + NADH + H+ (R01728, EC 1.3.1.12). Catalysed by chorismate mutase / prephenate dehydrogenase: Msed_1877.
(3) 3-(4-Hydroxyphenyl)pyruvate <=> L-Tyrosine. L-Tyrosine + 2-Oxoglutarate <=> 3-(4-Hydroxyphenyl)pyruvate + L-Glutamate (R00734, EC 2.6.1.1, 2.6.1.9). Catalysed by aspartate aminotransferase: Msed_1684; histidinol-phosphate aminotransferase: Msed_1942.

## Further reactions
Phenylpyruvate <=> L-Phenylalanine. L-Phenylalanine + 2-Oxoglutarate <=> Phenylpyruvate + L-Glutamate (R00694, EC 2.6.1.1, 2.6.1.9). Catalysed by aspartate aminotransferase: Msed_1684; histidinol-phosphate aminotransferase: Msed_1942.
Indoleglycerol phosphate <=> Indole. Indoleglycerol phosphate <=> Indole + D-Glyceraldehyde 3-phosphate (R02340, EC 4.2.1.20). Catalysed by tryptophan synthase alpha chain: Msed_1690; tryptophan synthase beta chain: Msed_1691.
Indole => L-Tryptophan. L-Serine + Indole <=> L-Tryptophan + H2O (R00674, EC 4.2.1.20). Catalysed by tryptophan synthase alpha chain: Msed_1690; tryptophan synthase beta chain: Msed_1691.

This pathway is Phenylalanine, tyrosine and tryptophan biosynthesis - Metallosphaera sedula DSM 5348.
KEGG pathway mse00400
Class: Metabolism > Amino acid metabolism

## Modules complete in this genome
Shikimate pathway, phosphoenolpyruvate + erythrose-4P => chorismate (M00022)
Tryptophan biosynthesis, chorismate => tryptophan (M00023)
